Clusters of the STRING functional association network
Organism: Panicum hallii var. hallii
Each line gives the genes, then the name.

GQ55_9G010800, GQ55_9G441700, GQ55_9G557500, GQ55_6G212500, GQ55_5G137700, GQ55_4G052300, GQ55_3G035800, GQ55_3G173500, GQ55_3G289600, GQ55_3G426000, GQ55_2G436300, GQ55_1G105000, GQ55_1G197800 -> Golgi transport complex, and Vps52
GQ55_9G050100, GQ55_9G083600, GQ55_8G006900, GQ55_7G269900, GQ55_6G073100, GQ55_6G244100, GQ55_5G198700, GQ55_5G282500, GQ55_4G283400, GQ55_3G072800, GQ55_3G103100, GQ55_2G352500, GQ55_2G361400, GQ55_2G387800, GQ55_1G129800, GQ55_1G164700, GQ55_1G176000, GQ55_1G292900, GQ55_1G353700 -> Mixed, incl. Alternative oxidase, and Regulation of NF-kappa B signaling
GQ55_9G010800, GQ55_9G557500, GQ55_6G212500, GQ55_5G137700, GQ55_4G052300, GQ55_3G289600, GQ55_1G197800 -> Golgi transport complex
GQ55_9G050100, GQ55_9G083600, GQ55_8G006900, GQ55_7G269900, GQ55_6G073100, GQ55_6G244100, GQ55_5G282500, GQ55_4G283400, GQ55_3G072800, GQ55_1G129800, GQ55_1G292900 -> Mixed, incl. Regulation of NF-kappa B signaling, and Amino-acid racemase activity
GQ55_9G453300, GQ55_8G033200, GQ55_7G325800, GQ55_2G438700, GQ55_1G415500 -> Guanyl-nucleotide exchange factor complex, and Ras of Complex, Roc, domain of DAPkinase
GQ55_9G050100, GQ55_9G083600, GQ55_5G282500, GQ55_4G283400, GQ55_1G129800 -> Regulation of NF-kappa B signaling, and Amino-acid racemase activity
GQ55_9G092600, GQ55_9G204400, GQ55_9G411200, GQ55_7G068700, GQ55_5G050300 -> GARP complex
GQ55_9G004900, GQ55_9G027000, GQ55_9G036300, GQ55_9G088500, GQ55_9G114300, GQ55_9G138400, GQ55_9G379500, GQ55_9G386200, GQ55_9G404400, GQ55_9G461400, GQ55_9G490600, GQ55_9G543400, GQ55_9G552400, GQ55_9G574800, GQ55_8G044300, GQ55_8G063200, GQ55_8G152200, GQ55_8G215000, GQ55_8G234200, GQ55_8G247200, GQ55_7G021900, GQ55_7G108500, GQ55_7G147700, GQ55_7G279900, GQ55_7G306100, GQ55_6G007700, GQ55_6G089400, GQ55_6G266100, GQ55_6G266500, GQ55_6G282100, GQ55_5G103600, GQ55_5G117800, GQ55_5G263200, GQ55_5G411900, GQ55_5G423200, GQ55_5G515600, GQ55_4G097100, GQ55_4G109800, GQ55_4G270000, GQ55_4G297900, GQ55_4G341500, GQ55_3G054500, GQ55_3G194200, GQ55_3G225000, GQ55_3G241600, GQ55_3G412500, GQ55_2G062600, GQ55_2G069700, GQ55_2G086900, GQ55_2G109900, GQ55_2G110000, GQ55_2G276800, GQ55_2G314900, GQ55_2G335300, GQ55_2G399200, GQ55_1G023000, GQ55_1G081600, GQ55_1G352600, GQ55_1G403000, GQ55_1G430700 -> COPI-mediated anterograde transport, and Small GTPase superfamily, ARF type
GQ55_9G004900, GQ55_9G027000, GQ55_9G036300, GQ55_9G088500, GQ55_9G114300, GQ55_9G138400, GQ55_9G379500, GQ55_9G386200, GQ55_9G404400, GQ55_9G461400, GQ55_9G490600, GQ55_9G543400, GQ55_9G552400, GQ55_8G044300, GQ55_8G063200, GQ55_8G152200, GQ55_8G234200, GQ55_8G247200, GQ55_7G021900, GQ55_7G108500, GQ55_7G279900, GQ55_7G306100, GQ55_6G089400, GQ55_6G266100, GQ55_6G266500, GQ55_6G282100, GQ55_5G103600, GQ55_5G117800, GQ55_5G263200, GQ55_5G411900, GQ55_5G423200, GQ55_5G515600, GQ55_4G097100, GQ55_4G109800, GQ55_4G270000, GQ55_4G297900, GQ55_4G341500, GQ55_3G054500, GQ55_3G194200, GQ55_3G241600, GQ55_3G412500, GQ55_2G062600, GQ55_2G069700, GQ55_2G086900, GQ55_2G109900, GQ55_2G110000, GQ55_2G276800, GQ55_2G314900, GQ55_2G335300, GQ55_2G399200, GQ55_1G023000, GQ55_1G081600, GQ55_1G352600, GQ55_1G403000 -> Mixed, incl. COPI-coated vesicle membrane, and Small GTPase superfamily, ARF type
GQ55_9G004900, GQ55_9G088500, GQ55_9G114300, GQ55_9G138400, GQ55_9G379500, GQ55_9G386200, GQ55_9G404400, GQ55_9G461400, GQ55_9G490600, GQ55_9G543400, GQ55_9G552400, GQ55_8G044300, GQ55_8G063200, GQ55_8G152200, GQ55_8G234200, GQ55_8G247200, GQ55_7G021900, GQ55_7G108500, GQ55_7G279900, GQ55_7G306100, GQ55_6G089400, GQ55_6G266100, GQ55_6G266500, GQ55_6G282100, GQ55_5G103600, GQ55_5G263200, GQ55_5G411900, GQ55_5G423200, GQ55_5G515600, GQ55_4G097100, GQ55_4G109800, GQ55_4G270000, GQ55_4G297900, GQ55_4G341500, GQ55_3G054500, GQ55_3G194200, GQ55_3G241600, GQ55_3G412500, GQ55_2G062600, GQ55_2G069700, GQ55_2G086900, GQ55_2G276800, GQ55_2G314900, GQ55_2G335300, GQ55_2G399200, GQ55_1G023000, GQ55_1G081600, GQ55_1G352600, GQ55_1G403000 -> Mixed, incl. COPI-coated vesicle membrane, and emp24/gp25L/p24 family/GOLD
GQ55_9G088500, GQ55_9G114300, GQ55_9G138400, GQ55_9G386200, GQ55_9G404400, GQ55_9G461400, GQ55_9G490600, GQ55_9G552400, GQ55_8G044300, GQ55_8G063200, GQ55_8G152200, GQ55_8G234200, GQ55_8G247200, GQ55_7G021900, GQ55_7G108500, GQ55_7G279900, GQ55_7G306100, GQ55_6G089400, GQ55_6G266100, GQ55_6G266500, GQ55_6G282100, GQ55_5G103600, GQ55_5G263200, GQ55_5G411900, GQ55_5G423200, GQ55_5G515600, GQ55_4G097100, GQ55_4G297900, GQ55_4G341500, GQ55_3G054500, GQ55_3G194200, GQ55_3G241600, GQ55_3G412500, GQ55_2G062600, GQ55_2G069700, GQ55_2G086900, GQ55_2G276800, GQ55_2G314900, GQ55_2G335300, GQ55_1G023000, GQ55_1G081600, GQ55_1G352600, GQ55_1G403000 -> COPI-coated vesicle membrane, and emp24/gp25L/p24 family/GOLD
GQ55_9G088500, GQ55_9G114300, GQ55_9G386200, GQ55_9G404400, GQ55_9G461400, GQ55_9G490600, GQ55_9G552400, GQ55_8G044300, GQ55_8G063200, GQ55_8G247200, GQ55_7G021900, GQ55_7G108500, GQ55_7G279900, GQ55_7G306100, GQ55_6G089400, GQ55_6G266100, GQ55_6G266500, GQ55_6G282100, GQ55_5G103600, GQ55_5G263200, GQ55_5G411900, GQ55_5G515600, GQ55_4G097100, GQ55_4G297900, GQ55_4G341500, GQ55_3G054500, GQ55_3G194200, GQ55_3G241600, GQ55_3G412500, GQ55_2G062600, GQ55_2G069700, GQ55_2G086900, GQ55_2G276800, GQ55_2G314900, GQ55_2G335300, GQ55_1G081600, GQ55_1G352600, GQ55_1G403000 -> COPI-coated vesicle membrane, and emp24/gp25L/p24 family/GOLD
GQ55_9G088500, GQ55_9G114300, GQ55_9G386200, GQ55_9G404400, GQ55_9G461400, GQ55_9G490600, GQ55_9G552400, GQ55_8G044300, GQ55_8G063200, GQ55_8G247200, GQ55_7G021900, GQ55_7G108500, GQ55_7G279900, GQ55_7G306100, GQ55_6G089400, GQ55_5G103600, GQ55_5G263200, GQ55_5G411900, GQ55_5G515600, GQ55_4G097100, GQ55_4G341500, GQ55_3G054500, GQ55_3G194200, GQ55_3G241600, GQ55_3G412500, GQ55_2G062600, GQ55_2G069700, GQ55_2G086900, GQ55_2G276800, GQ55_2G314900, GQ55_1G081600, GQ55_1G352600 -> COPI-coated vesicle membrane, and emp24/gp25L/p24 family/GOLD
GQ55_9G114300, GQ55_9G386200, GQ55_9G404400, GQ55_9G461400, GQ55_9G552400, GQ55_8G044300, GQ55_8G063200, GQ55_8G247200, GQ55_7G021900, GQ55_7G108500, GQ55_7G279900, GQ55_7G306100, GQ55_6G089400, GQ55_5G103600, GQ55_5G263200, GQ55_5G411900, GQ55_5G515600, GQ55_4G097100, GQ55_4G341500, GQ55_3G054500, GQ55_3G241600, GQ55_2G062600, GQ55_2G069700, GQ55_2G086900, GQ55_1G081600 -> COPI-coated vesicle membrane, and COPI-coated vesicle budding
GQ55_9G114300, GQ55_9G386200, GQ55_9G552400, GQ55_8G044300, GQ55_8G063200, GQ55_8G247200, GQ55_7G021900, GQ55_7G279900, GQ55_7G306100, GQ55_5G103600, GQ55_5G263200, GQ55_5G411900, GQ55_5G515600, GQ55_4G097100, GQ55_4G341500, GQ55_3G054500, GQ55_3G241600, GQ55_2G062600, GQ55_2G069700 -> COPI-coated vesicle membrane
GQ55_9G114300, GQ55_9G552400, GQ55_8G044300, GQ55_8G247200, GQ55_7G279900, GQ55_7G306100, GQ55_5G103600, GQ55_5G263200, GQ55_5G411900, GQ55_5G515600, GQ55_4G097100, GQ55_3G054500, GQ55_3G241600, GQ55_2G062600 -> COPI-coated vesicle membrane
GQ55_9G114300, GQ55_5G103600, GQ55_5G263200, GQ55_5G411900, GQ55_2G062600 -> COPI vesicle coat
GQ55_9G552400, GQ55_8G044300, GQ55_5G515600, GQ55_3G054500, GQ55_3G241600 -> COPI vesicle coat
GQ55_9G047200, GQ55_9G058000, GQ55_9G089900, GQ55_9G196400, GQ55_8G106400, GQ55_8G142500, GQ55_8G148600, GQ55_8G227800, GQ55_7G026300, GQ55_7G073300, GQ55_7G100400, GQ55_7G132200, GQ55_7G140500, GQ55_7G202400, GQ55_7G201700, GQ55_7G233300, GQ55_6G010600, GQ55_6G168000, GQ55_6G223300, GQ55_6G225500, GQ55_5G245900, GQ55_5G277900, GQ55_5G342800, GQ55_5G387100, GQ55_5G432500, GQ55_5G433900, GQ55_5G434600, GQ55_5G534300, GQ55_4G263300, GQ55_4G336400, GQ55_4G346700, GQ55_4G367500, GQ55_3G224600, GQ55_3G251100, GQ55_3G267600, GQ55_3G394000, GQ55_3G417900, GQ55_3G434300, GQ55_2G055000, GQ55_2G073900, GQ55_2G199900, GQ55_2G271700, GQ55_2G281300, GQ55_2G339400, GQ55_2G445500, GQ55_2G452800, GQ55_2G459900, GQ55_1G004300, GQ55_1G026200, GQ55_1G034400, GQ55_1G169500, GQ55_1G258500, GQ55_1G298800, GQ55_1G357200, GQ55_1G363500 -> COPII-mediated vesicle transport, and TRAPPIII protein complex
GQ55_9G047200, GQ55_9G089900, GQ55_8G106400, GQ55_8G142500, GQ55_8G148600, GQ55_8G227800, GQ55_7G026300, GQ55_7G100400, GQ55_7G132200, GQ55_6G010600, GQ55_6G168000, GQ55_6G223300, GQ55_6G225500, GQ55_5G342800, GQ55_5G387100, GQ55_5G432500, GQ55_5G433900, GQ55_5G434600, GQ55_4G346700, GQ55_4G367500, GQ55_3G251100, GQ55_3G394000, GQ55_3G417900, GQ55_3G434300, GQ55_2G055000, GQ55_2G073900, GQ55_2G199900, GQ55_2G271700, GQ55_2G281300, GQ55_2G445500, GQ55_2G459900, GQ55_1G004300, GQ55_1G026200, GQ55_1G169500, GQ55_1G357200 -> Endoplasmic reticulum exit site, and Guanine nucleotide-exchange factor Sec12-like
GQ55_9G047200, GQ55_9G089900, GQ55_8G106400, GQ55_8G142500, GQ55_8G148600, GQ55_8G227800, GQ55_7G026300, GQ55_7G100400, GQ55_7G132200, GQ55_6G010600, GQ55_6G225500, GQ55_5G342800, GQ55_5G387100, GQ55_5G432500, GQ55_5G433900, GQ55_5G434600, GQ55_4G367500, GQ55_3G251100, GQ55_3G394000, GQ55_3G434300, GQ55_2G055000, GQ55_2G073900, GQ55_2G271700, GQ55_2G281300, GQ55_2G459900, GQ55_1G004300, GQ55_1G026200, GQ55_1G169500, GQ55_1G357200 -> Endoplasmic reticulum exit site, and Guanine nucleotide-exchange factor Sec12-like
GQ55_9G089900, GQ55_8G142500, GQ55_8G148600, GQ55_7G026300, GQ55_7G100400, GQ55_7G132200, GQ55_6G010600, GQ55_6G225500, GQ55_5G342800, GQ55_5G387100, GQ55_5G432500, GQ55_5G433900, GQ55_4G367500, GQ55_3G251100, GQ55_3G394000, GQ55_2G073900, GQ55_2G271700, GQ55_2G281300, GQ55_2G459900, GQ55_1G004300, GQ55_1G026200, GQ55_1G169500, GQ55_1G357200 -> COPII-coated vesicle budding
GQ55_9G089900, GQ55_8G142500, GQ55_8G148600, GQ55_7G026300, GQ55_7G132200, GQ55_6G225500, GQ55_5G342800, GQ55_5G387100, GQ55_5G432500, GQ55_5G433900, GQ55_3G251100, GQ55_3G394000, GQ55_2G073900, GQ55_2G271700, GQ55_2G281300, GQ55_2G459900, GQ55_1G026200, GQ55_1G169500 -> COPII-coated vesicle budding
GQ55_9G089900, GQ55_8G142500, GQ55_8G148600, GQ55_7G026300, GQ55_7G132200, GQ55_6G225500, GQ55_5G342800, GQ55_5G433900, GQ55_2G073900, GQ55_2G271700, GQ55_2G281300, GQ55_2G459900, GQ55_1G026200 -> COPII vesicle coat
GQ55_9G089900, GQ55_8G148600, GQ55_7G132200, GQ55_2G073900, GQ55_1G026200 -> COPII-coated vesicle cargo loading
GQ55_8G142500, GQ55_7G026300, GQ55_5G342800, GQ55_2G271700, GQ55_2G459900 -> COPII vesicle coat
GQ55_9G047200, GQ55_8G106400, GQ55_8G227800, GQ55_5G434600, GQ55_3G434300, GQ55_2G055000 -> Regulation of COPII vesicle coating
GQ55_5G198700, GQ55_3G103100, GQ55_2G352500, GQ55_2G361400, GQ55_2G387800, GQ55_1G164700, GQ55_1G353700 -> Mixed, incl. Alternative oxidase, and LEAF RUST 10 DISEASE-RESISTANCE LOCUS RECEPTOR-LIKE PROTEIN KINASE-like 1.1/1.2/1.3/1.4/1.5
GQ55_9G058000, GQ55_9G196400, GQ55_7G073300, GQ55_7G140500, GQ55_7G202400, GQ55_7G201700, GQ55_7G233300, GQ55_5G277900, GQ55_5G534300, GQ55_4G263300, GQ55_4G336400, GQ55_3G224600, GQ55_2G339400, GQ55_2G452800, GQ55_1G034400, GQ55_1G258500, GQ55_1G298800, GQ55_1G363500 -> TRAPP complex, and Foie gras liver health family 1
GQ55_9G058000, GQ55_9G196400, GQ55_7G073300, GQ55_7G140500, GQ55_7G201700, GQ55_5G534300, GQ55_4G263300, GQ55_3G224600, GQ55_2G339400, GQ55_2G452800, GQ55_1G258500, GQ55_1G298800, GQ55_1G363500 -> TRAPP complex
GQ55_9G058000, GQ55_7G073300, GQ55_7G201700, GQ55_4G263300, GQ55_3G224600, GQ55_2G339400, GQ55_2G452800, GQ55_1G363500 -> TRAPP complex, and Foie gras liver health family 1
GQ55_9G030900, GQ55_9G226300, GQ55_9G431700, GQ55_9G582300, GQ55_9G615500, GQ55_8G230400, GQ55_7G153000, GQ55_7G177000, GQ55_6G251100, GQ55_6G251200, GQ55_6G260600, GQ55_5G099400, GQ55_5G419600, GQ55_4G046200, GQ55_3G080900, GQ55_3G080800, GQ55_3G241400, GQ55_3G461500, GQ55_3G460900, GQ55_2G060400, GQ55_2G078400, GQ55_2G090900, GQ55_2G091100, GQ55_2G329500, GQ55_2G369200, GQ55_2G446800, GQ55_1G053700, GQ55_1G280100, GQ55_1G323300, GQ55_1G370700, GQ55_1G389200 -> Rab subfamily of small GTPases, and Prenylation
GQ55_9G226300, GQ55_9G431700, GQ55_9G582300, GQ55_9G615500, GQ55_8G230400, GQ55_7G153000, GQ55_7G177000, GQ55_6G251100, GQ55_6G251200, GQ55_5G099400, GQ55_5G419600, GQ55_4G046200, GQ55_3G080900, GQ55_3G080800, GQ55_3G241400, GQ55_3G461500, GQ55_3G460900, GQ55_2G078400, GQ55_2G091100, GQ55_2G369200, GQ55_2G446800, GQ55_1G053700, GQ55_1G280100, GQ55_1G323300, GQ55_1G370700, GQ55_1G389200 -> Prenylation, and Rab subfamily of small GTPases
GQ55_9G226300, GQ55_9G431700, GQ55_9G582300, GQ55_9G615500, GQ55_8G230400, GQ55_7G153000, GQ55_7G177000, GQ55_6G251100, GQ55_6G251200, GQ55_5G419600, GQ55_4G046200, GQ55_3G080900, GQ55_3G461500, GQ55_3G460900, GQ55_2G091100, GQ55_2G369200, GQ55_1G053700, GQ55_1G280100, GQ55_1G323300, GQ55_1G370700, GQ55_1G389200 -> Mixed, incl. Prenylation, and Rab GDI protein
GQ55_9G226300, GQ55_9G431700, GQ55_9G582300, GQ55_7G177000, GQ55_6G251200, GQ55_5G419600, GQ55_4G046200, GQ55_3G080900, GQ55_3G461500, GQ55_3G460900, GQ55_2G091100, GQ55_2G369200, GQ55_1G323300, GQ55_1G370700, GQ55_1G389200 -> Prenylation, and Rab GDI protein
GQ55_7G177000, GQ55_6G251200, GQ55_5G419600, GQ55_4G046200, GQ55_3G461500, GQ55_1G389200 -> Rab geranylgeranyltransferase activity, and Protein prenyltransferase, alpha subunit
GQ55_9G431700, GQ55_3G460900, GQ55_2G369200, GQ55_1G323300, GQ55_1G370700 -> Prenylation, and Rab GDI protein
GQ55_9G015200, GQ55_9G110000, GQ55_9G138100, GQ55_9G232900, GQ55_9G401700, GQ55_9G533400, GQ55_9G611500, GQ55_7G111900, GQ55_7G326500, GQ55_7G328700, GQ55_6G053100, GQ55_6G193200, GQ55_5G001100, GQ55_5G032600, GQ55_5G157800, GQ55_5G182500, GQ55_5G213100, GQ55_5G535700, GQ55_3G079600, GQ55_3G189100, GQ55_3G202500, GQ55_3G240600, GQ55_3G267500, GQ55_3G481000, GQ55_2G158900, GQ55_2G454500, GQ55_1G019400 -> HOPS complex, and Rab subfamily of small GTPases
GQ55_9G110000, GQ55_9G232900, GQ55_9G401700, GQ55_7G111900, GQ55_7G326500, GQ55_7G328700, GQ55_6G053100, GQ55_6G193200, GQ55_5G001100, GQ55_5G157800, GQ55_5G182500, GQ55_5G213100, GQ55_5G535700, GQ55_3G079600, GQ55_3G189100, GQ55_3G202500, GQ55_3G240600, GQ55_3G267500, GQ55_2G158900, GQ55_2G454500, GQ55_1G019400 -> Mixed, incl. HOPS complex, and Vacuolar fusion protein Mon1
GQ55_9G110000, GQ55_7G111900, GQ55_7G328700, GQ55_6G053100, GQ55_5G213100, GQ55_5G535700, GQ55_3G079600, GQ55_3G240600, GQ55_2G158900, GQ55_1G019400 -> HOPS complex
